L-Ndelta-acetylornithine biosynthesis in Hapterophycus canaliculatus
Subsystem of phaeogem Hapterophycus canaliculatus MALE, a genome-scale metabolic model of Hapterophycus canaliculatus. It holds 6 reactions and 22 genes.

reaction | equation | compartment | EC | gene rule | PMID
ARGINASE-RXN: L-Arginine amidinohydrolase | H2O + L-arginine ⇌ urea + L-ornithine | cytosol | - | (H_canaliculatus_M_contigs7696_1_1) or (H_canaliculatus_M_contigs11252_1_1) | -
ORNITHINE-GLU-AMINOTRANSFERASE-RXN: Ornithine--oxo-glutarate aminotransferase | L-ornithine + 2-oxoglutarate ⇌ L-glutamate + L-glutamate-5-semialdehyde | cytosol | - | (H_canaliculatus_M_contigs64639_1_1 and H_canaliculatus_M_contigs52106_1_1) or (H_canaliculatus_M_contigs19444_1_1 and H_canaliculatus_M_contigs52106_1_1 and H_canaliculatus_M_contigs64639_1_1 and H_canaliculatus_M_contigs32654_1_1 and H_canaliculatus_M_contigs47199_2_1) or (H_canaliculatus_M_contigs19444_1_1 and H_canaliculatus_M_contigs47199_2_1) or (H_canaliculatus_M_contigs64639_1_1) or (H_canaliculatus_M_contigs32654_1_1) | -
GLUTKIN-RXN: ATP:L-glutamate 5-phosphotransferase | L-glutamate + ATP → γ-L-glutamyl 5-phosphate + ADP | cytosol | - | (H_canaliculatus_M_contigs48812_1_2) or (H_canaliculatus_M_contigs1363_2_1) or (H_canaliculatus_M_contigs1363_2_1 and H_canaliculatus_M_contigs70020_1_1 and H_canaliculatus_M_contigs48812_1_2 and H_canaliculatus_M_contigs50545_1_1 and H_canaliculatus_M_contigs74862_1_1) or (H_canaliculatus_M_contigs44072_1_1 and H_canaliculatus_M_contigs34332_1_1) or (H_canaliculatus_M_contigs1363_2_1 and H_canaliculatus_M_contigs70020_1_1 and H_canaliculatus_M_contigs48812_1_2 and H_canaliculatus_M_contigs34332_1_1 and H_canaliculatus_M_contigs44072_1_1 and H_canaliculatus_M_contigs50545_1_1 and H_canaliculatus_M_contigs74862_1_1) or (H_canaliculatus_M_contigs34332_1_1) or (H_canaliculatus_M_contigs44072_1_1) or (H_canaliculatus_M_contigs70020_1_1) or (H_canaliculatus_M_contigs50545_1_1) | -
GLUTSEMIALDEHYDROG-RXN: L-Glutamate-5-semialdehyde:NADP+ 5-oxidoreductase (phosphorylationg) | γ-L-glutamyl 5-phosphate + NADPH + H+ → L-glutamate-5-semialdehyde + phosphate + NADP+ | cytosol | - | (H_canaliculatus_M_contigs48812_1_2) or (H_canaliculatus_M_contigs1363_2_1) or (H_canaliculatus_M_contigs1363_2_1 and H_canaliculatus_M_contigs70020_1_1 and H_canaliculatus_M_contigs48812_1_2 and H_canaliculatus_M_contigs50545_1_1 and H_canaliculatus_M_contigs74862_1_1) or (H_canaliculatus_M_contigs44072_1_1 and H_canaliculatus_M_contigs34332_1_1) or (H_canaliculatus_M_contigs1363_2_1 and H_canaliculatus_M_contigs70020_1_1 and H_canaliculatus_M_contigs48812_1_2 and H_canaliculatus_M_contigs34332_1_1 and H_canaliculatus_M_contigs44072_1_1 and H_canaliculatus_M_contigs50545_1_1 and H_canaliculatus_M_contigs74862_1_1) or (H_canaliculatus_M_contigs34332_1_1) or (H_canaliculatus_M_contigs44072_1_1) or (H_canaliculatus_M_contigs70020_1_1) or (H_canaliculatus_M_contigs54840_1_1) | -
SPONTPRO-RXN: L-glutamate 5-semialdehyde dehydratase (spontaneous) | H+ + H2O + (S)-1-pyrroline-5-carboxylate ⇌ L-glutamate-5-semialdehyde | cytosol | - | - | -
RXN-14903 | an electron-transfer quinone + L-proline → an electron-transfer quinol + H+ + (S)-1-pyrroline-5-carboxylate | cytosol | - | (H_canaliculatus_M_contigs27404_1_1 and H_canaliculatus_M_contigs40585_1_1 and H_canaliculatus_M_contigs75046_1_1 and H_canaliculatus_M_contigs56122_1_1 and H_canaliculatus_M_contigs45790_1_1 and H_canaliculatus_M_contigs26348_1_1) or (H_canaliculatus_M_contigs70341_1_1) | -